Tbl1x
Organism: Rattus norvegicus (translated from human by orthology)
Identifier: A0A0G2JY80

Regulation collected from pathway and interaction resources:
A0A0G2JSI8 regulates transcription of Tbl1x [HTRIdb; PMID 20610535]
Foxp3 regulates transcription of Tbl1x [HTRIdb; PMID 20554955]
Binding partners, no direction known: A0A0G2K4X8 [HPRD, KEGG; PMID 11389839]; A0A8I6APD1 [SPIKE; PMID 11389839, 16713569]; A6IHE1 [HINT, HPRD; PMID 18202150, 21258344, 15601853]; Apc2 [KEGG, Wang]; Gps2 [DIP, HINT, HPRD, IntAct; PMID 21240272, 11931768, 26070566, 33961781]; Hdac3 [HINT, HPRD; PMID 10809664, 12628926, 16980585, 21258344, 23752268, 28348241, 35271311, 10944117, 11931768]; Ncor1 [HINT, HPRD, SPIKE; PMID 10809664, 10944117, 11931768, 12628926, 16713569]; Ncor2 [DIP, HINT, HPRD, IntAct; PMID 21240272, 10809664]; Tbl1x [DIP, HINT; PMID 21240272, 16258276]